Organism: Oryza sativa japonica
Source: OryzaCyc PMN 17 (computationally predicted pathway/genome database)

Steps:
1. dioxygen + α-linolenate => 13(S)-HpOTre (EC 1.13.11.12)
   enzyme: linolenate 13S-lipoxygenase, encoded by RLL2 (Os08g0508800); evidence: PMID 7508918. Note: This rice lipoxygenase introduced molecular oxygen exclusively at the C-13 position of linoleate and linolenate. Its gene expression in leaf was induced by the incompatible race of the rice blast fungus Magnaporthe grisea [PMID 7508918].
   enzyme: linoleate 13S-lipoxygenase, encoded by Os12g0559934, Os12g0560200, Os08g0509100, Os04g0447100, Os03g0179900, Os12g0559200, Os02g0194700, Os05g0304600, Os03g0700700
2. 13(S)-HpOTre => H2O + (9Z,13S,15Z)-12,13-epoxyoctadeca-9,11,15-trienoate (EC 4.2.1.92)
   enzyme: 9/13-hydroperoxide lyase, encoded by OsHPL2 (Os02g0218700). Note: Please note: The subspecies of rice associated with this enzyme was not recorded when it was originally curated.
   enzyme: hydroperoxide dehydratase, encoded by Os03g0767000, Os03g0225900, Os02g0218800
   enzyme: 9/13-hydroperoxide lyase, encoded by OsHPL1 (Os02g0110200)
3. (9Z,13S,15Z)-12,13-epoxyoctadeca-9,11,15-trienoate => (9S,13S,15Z)-12-oxophyto-10,15-dienoate (EC 5.3.99.6)
   enzyme: allene-oxide cyclase, encoded by Os03g0438100
4. H+ + NADPH + (9S,13S,15Z)-12-oxophyto-10,15-dienoate => NADP+ + (9S,13S,15Z)-12-oxo-10,11-dihydrophyto-15-enoate (EC 1.3.1.42)
   enzyme: 12-oxophytodienoate reductase, encoded by Os06g0215900, Os08g0459600, Os06g0216300, Os04g0443750, Os01g0369900, Os01g0370000, Os04g0443801, Os06g0215500, Os06g0216200, Os02g0559400, Os06g0215600, Os06g0216000
5. (9S,13S,15Z)-12-oxo-10,11-dihydrophyto-15-enoate + coenzyme A + ATP => 3-oxo-2-(cis-2'-pentenyl)-cyclopentane-1-octanoyl-CoA + AMP + pyrophosphate (EC 6.2.1)
   no enzyme is linked to this step in the database
6. 3-oxo-2-(cis-2'-pentenyl)-cyclopentane-1-octanoyl-CoA + dioxygen => 3-oxo-2-(cis-2'-pentenyl)-cyclopentane-1-(E-octa-2-enoyl)-CoA + hydrogen peroxide (EC 1.3.3.6)
   no enzyme is linked to this step in the database
7. 3-oxo-2-(cis-2'-pentenyl)-cyclopentane-1-(E-octa-2-enoyl)-CoA + H2O => 3-oxo-2-(cis-2'-pentenyl)-cyclopentane-1-(3R-hydroxyoctanoyl)-CoA (EC 4.2.1)
   no enzyme is linked to this step in the database
8. NAD+ + 3-oxo-2-(cis-2'-pentenyl)-cyclopentane-1-(3R-hydroxyoctanoyl)-CoA => NADH + H+ + 3-oxo-2-(cis-2'-pentenyl)-cyclopentane-1-(3-oxooctanoyl)-CoA (EC 1.1.1)
   no enzyme is linked to this step in the database
9. 3-oxo-2-(cis-2'-pentenyl)-cyclopentane-1-(3-oxooctanoyl)-CoA + coenzyme A => 3-oxo-2-(cis-2'-pentenyl)-cyclopentane-1-hexanoyl-CoA + acetyl-CoA (EC 2.3.1.16)
   no enzyme is linked to this step in the database
10. 3-oxo-2-(cis-2'-pentenyl)-cyclopentane-1-hexanoyl-CoA + dioxygen => 3-oxo-2-(cis-2'-pentenyl)-cyclopentane-1-(E-hexa-2-enoyl)-CoA + hydrogen peroxide (EC 1.3.3.6)
   no enzyme is linked to this step in the database
11. 3-oxo-2-(cis-2'-pentenyl)-cyclopentane-1-(E-hexa-2-enoyl)-CoA + H2O => 3-oxo-2-(cis-2'-pentenyl)-cyclopentane-1-(3R-hydroxyhexanoyl)-CoA (EC 4.2.1)
   no enzyme is linked to this step in the database
12. NAD+ + 3-oxo-2-(cis-2'-pentenyl)-cyclopentane-1-(3R-hydroxyhexanoyl)-CoA => NADH + H+ + 3-oxo-2-(cis-2'-pentenyl)-cyclopentane-1-(3-oxohexanoyl)-CoA (EC 1.1.1)
   no enzyme is linked to this step in the database
13. 3-oxo-2-(cis-2'-pentenyl)-cyclopentane-1-(3-oxohexanoyl)-CoA + coenzyme A => 3-oxo-2-(cis-2'-pentenyl)-cyclopentane-1-butanoyl-CoA + acetyl-CoA (EC 2.3.1.16)
   no enzyme is linked to this step in the database
14. 3-oxo-2-(cis-2'-pentenyl)-cyclopentane-1-butanoyl-CoA + dioxygen => 3-oxo-2-(cis-2'-pentenyl)-cyclopentane-1-(E-buta-2-enoyl)-CoA + hydrogen peroxide (EC 1.3.3.6)
   no enzyme is linked to this step in the database
15. 3-oxo-2-(cis-2'-pentenyl)-cyclopentane-1-(E-buta-2-enoyl)-CoA + H2O => 3-oxo-2-(cis-2'-pentenyl)-cyclopentane-1-(3R-hydroxybutanoyl)-CoA (EC 4.2.1)
   no enzyme is linked to this step in the database
16. NAD+ + 3-oxo-2-(cis-2'-pentenyl)-cyclopentane-1-(3R-hydroxybutanoyl)-CoA => NADH + H+ + 3-oxo-2-(cis-2'-pentenyl)-cyclopentane-1-(3-oxobutanoyl)-CoA (EC 1.1.1)
   no enzyme is linked to this step in the database
17. 3-oxo-2-(cis-2'-pentenyl)-cyclopentane-1-(3-oxobutanoyl)-CoA + coenzyme A => (+)-7-epi-jasmonoyl-CoA + acetyl-CoA (EC 2.3.1.16)
   no enzyme is linked to this step in the database
18. (+)-7-epi-jasmonoyl-CoA + H2O => H+ + (+)-7-epi-jasmonate + coenzyme A (EC 3.1.2.20)
   no enzyme is linked to this step in the database
19. (+)-7-epi-jasmonate <=> (-)-jasmonate (spontaneous)

Genes (28): RLL2, Os12g0559934, OsLOX12, Os08g0509100, Os04g0447100, Os03g0179900, Os12g0559200, Os02g0194700, Os05g0304600, Os03g0700700, OsHPL2, Os03g0767000, OsHPL1, Os03g0225900, Os02g0218800, Os03g0438100, Os06g0215900, Os08g0459600, Os06g0216300, Os04g0443750, OsOPR10, Os01g0370000, Os04g0443801, Os06g0215500, Os06g0216200, Os02g0559400, Os06g0215600, Os06g0216000

This is the pathway jasmonic acid biosynthesis

Identifier: PWY-735
Pathway class: Fatty Acid Derivative Biosynthesis; Jasmonate Biosynthesis
Linked pathways: (-)-jasmonate -> hydroxyjasmonate sulfate biosynthesis -> jasmonoyl-amino acid conjugates biosynthesis II
References: PMID 19716757, 19349968, 8074303, 17291501

Summary:
Supporting evidence for this pathway in Oryza sativa Japonica Group: This pathway is on the list of Common Viridiplantae Pathways (CVP) generated for the COMET project, which includes pathways that are thought to be present in all or most Viridiplantae species including algae. All UPP pathways are automatically imported into databases regardless of Pathologic predictions. Summary from MetaCyc: General Background The jasmonates are a group of important phytohormones, structurally similar to animal prostaglandins and ubiquitous in the plant kingdom. Many forms exist, based on the structure of Jasmonate (jasmonic acid, JA). The jasmonates act as regulatory molecules in many developmental processes that include fertility, sex determination, root elongation and fruit ripening. They are also potent signals activating plant defenses against pathogens, herbivory, wounding and abiotic stress. The jasmonate regulation system includes the COI1 receptor protein and several JAZ (JAsmonate ZIM domain) repressors, which, in the absence of jasmonate, are bound to the MYC2 transcription factors, preventing transcription. In the presence of active jasmonate molecules, COI1 interacts with the JAZ repressors, causing their ubiquitylation. The ubiquitylated repressors are targeted for proteasome degradation, releasing the MYC2 transcription factors and activating transcription [PMID 19716757]. Only two of the four stereoisomers of jasmonate occur naturally: (+)-7-epi-jasmonate and (-)-jasmonate [PMID 8074303, 19349968]. These two forms are present in equilibrium within cells and can interconvert spontaneously through epimerization [PMID 8074303, 19349968]. The exact ratio of these stereoisomers within a cell has not been conclusively determined, and it may vary based on species, cell type, and physiological state. But, in the systems tested so far, (-)-jasmonate is found at higher levels than (+)-7-epi-jasmonate [PMID 19349968]. The biological activity of these stereoisomers can be quite different [PMID 8074303]. In addition, enzymes involved in JA metabolism may have different preferences for the different stereoisomers [PMID 17291501]. About This Pathway Jasmonate biosynthesis starts with the conversion of α-linolenate to (9S,13S,15Z)-12-oxophyto-10,15-dienoate (OPDA) in the chloroplast, by sequential actions of EC 1.13.11.12 (LOX), EC 4.2.1.92 (AOS) and EC 5.3.99.6 (AOC). Once formed, OPDA needs to be transported from the chloroplast into the peroxisome, where it is reduced by EC 1.3.1.42 to give rise to (9S,13S,15Z)-12-oxo-10,11-dihydrophyto-15-enoate (OPC8). OPC8 is attached to coenzyme A and undergoes three cycles of β oxidation, resulting in shortening of the octanoate side chain by six carbons. The steps of β oxidation are catalyzed by three core enzymes acyl-CoA oxidase (AT4G16760), multifunctional protein containing 2-trans-enoyl-CoA hydratase and 3-hydroxyacyl-CoA dehydrogenase activities (AT4G29010), and 3-ketoacyl-CoA thiolase (AT2G33150). At the end of β oxidation, (+)-7-epi-jasmonoyl-CoA is hydrolyzed to form free (+)-7-epi-jasmonate, which spontaneously epimerizes to form (-)-jasmonate.
